# Histidine metabolism - Vibrio astriarenae
KEGG pathway vas00340
Organism: Vibrio astriarenae (Prokaryotes > Bacteria > other Gammaproteobacteria > Vibrio)
Derived from the reference map by orthology, which does not show that the pathway is active here.
Class: Metabolism > Amino acid metabolism

## Histidine biosynthesis, PRPP => histidine (module M00026, complete in this genome)
Step 1: 5-Phospho-alpha-D-ribose 1-diphosphate <=> 1-(5-Phospho-D-ribosyl)-ATP. 1-(5-Phospho-D-ribosyl)-ATP + Diphosphate <=> ATP + 5-Phospho-alpha-D-ribose 1-diphosphate (R01071, EC 2.4.2.17). Catalysed by ATP phosphoribosyltransferase: hisG (GT360_09350).
Step 2: 1-(5-Phospho-D-ribosyl)-ATP => Phosphoribosyl-AMP. 1-(5-Phospho-D-ribosyl)-ATP + H2O <=> Phosphoribosyl-AMP + Diphosphate (R04035, EC 3.6.1.31). Catalysed by phosphoribosyl-AMP cyclohydrolase / phosphoribosyl-ATP pyrophosphohydrolase: GT360_09255.
Step 3: Phosphoribosyl-AMP => 5-(5-Phospho-D-ribosylaminoformimino)-1-(5-phosphoribosyl)-imidazole-4-carboxamide. Phosphoribosyl-AMP + H2O <=> 5-(5-Phospho-D-ribosylaminoformimino)-1-(5-phosphoribosyl)-imidazole-4-carboxamide (R04037, EC 3.5.4.19). Catalysed by phosphoribosyl-AMP cyclohydrolase / phosphoribosyl-ATP pyrophosphohydrolase: GT360_09255.
Step 4: 5-(5-Phospho-D-ribosylaminoformimino)-1-(5-phosphoribosyl)-imidazole-4-carboxamide <=> N-(5'-Phospho-D-1'-ribulosylformimino)-5-amino-1-(5''-phospho-D-ribosyl)-4-imidazolecarboxamide (R04640, EC 5.3.1.16). Catalysed by phosphoribosylformimino-5-aminoimidazole carboxamide ribotide isomerase: hisA (GT360_09325).
Step 5: N-(5'-Phospho-D-1'-ribulosylformimino)-5-amino-1-(5''-phospho-D-ribosyl)-4-imidazolecarboxamide => D-erythro-1-(Imidazol-4-yl)glycerol 3-phosphate. N-(5'-Phospho-D-1'-ribulosylformimino)-5-amino-1-(5''-phospho-D-ribosyl)-4-imidazolecarboxamide + L-Glutamine <=> D-erythro-1-(Imidazol-4-yl)glycerol 3-phosphate + 1-(5'-Phosphoribosyl)-5-amino-4-imidazolecarboxamide + L-Glutamate (R04558, EC 4.3.2.10). Catalysed by imidazole glycerol-phosphate synthase subunit HisF: hisF (GT360_09260); imidazole glycerol-phosphate synthase subunit HisH: hisH (GT360_09330).
Step 6: D-erythro-1-(Imidazol-4-yl)glycerol 3-phosphate => 3-(Imidazol-4-yl)-2-oxopropyl phosphate. D-erythro-1-(Imidazol-4-yl)glycerol 3-phosphate <=> 3-(Imidazol-4-yl)-2-oxopropyl phosphate + H2O (R03457, EC 4.2.1.19). Catalysed by imidazoleglycerol-phosphate dehydratase / histidinol-phosphatase: hisB (GT360_09335).
Step 7: 3-(Imidazol-4-yl)-2-oxopropyl phosphate <=> L-Histidinol phosphate. L-Histidinol phosphate + 2-Oxoglutarate <=> 3-(Imidazol-4-yl)-2-oxopropyl phosphate + L-Glutamate (R03243, EC 2.6.1.9). Catalysed by histidinol-phosphate aminotransferase: GT360_09340.
Step 8: L-Histidinol phosphate => L-Histidinol. L-Histidinol phosphate + H2O <=> L-Histidinol + Orthophosphate (R03013, EC 3.1.3.15). Catalysed by imidazoleglycerol-phosphate dehydratase / histidinol-phosphatase: hisB.
Step 9: L-Histidinol => L-Histidinal. L-Histidinol + NAD+ <=> L-Histidinal + NADH + H+ (R03012, EC 1.1.1.23). Catalysed by histidinol dehydrogenase: hisD (GT360_09345).
Step 10: L-Histidinal => L-Histidine. L-Histidinal + H2O + NAD+ <=> L-Histidine + NADH + H+ (R01163, EC 1.1.1.23). Catalysed by histidinol dehydrogenase: hisD.

## Modules complete in this genome
Histidine biosynthesis, PRPP => histidine (M00026)
